D-alanine biosynthesis in Limnospira maxima CS-328

Class: Amino-acid biosynthesis. Proteins placed by automatic annotation (unreviewed entries).

Sub-pathway: D-alanine from L-alanine
Step 1 of 1: alanine racemase (EC 5.1.1.1). Genes: AmaxDRAFT_0090 (B5VU46)
  L-alanine = D-alanine [RHEA:20249]
